# IgSF CAM signaling - Mustela nigripes (black-footed ferret)
KEGG pathway mnp04517
Organism: Mustela nigripes (black-footed ferret) (Eukaryotes > Animals > Mammals > Carnivora)
The steps and any description are KEGG's general ones. This genome's genes are matched to them by orthology.

[Interactions and regulation (reference wiring, genes placed by orthology)]
Key: -> activation, -| inhibition, => induced expression, =| repressed expression, --- binding, -+- dissociation, ..> indirect effect, -/- lost interaction, ... state change.
NRCAM --- NRCAM
NRCAM -> the complex of NRP2 + PLXNA3 group (PLXNA3, PLXNA1, PLXNA4, PLXNA2); ANK2/ANK3; EZR; KCNQ2/KCNQ3
ANK2/ANK3 --- SPTBN5 group (SPTBN5, SPTBN4, SPTBN1, SPTAN1, SPTBN2)
EZR --- ACTG1/ACTB
F11R --- F11R
F11R -> AFDN; RAPGEF6/RAPGEF2; the complex of PARD3 + PARD6A/PARD6B/132008577 [PARD6] + PRKCI; TJP1/TJP2
RAPGEF6/RAPGEF2 -> RAP1A/RAP1B
AFDN -> RAP1A/RAP1B
NFASC --- NRCAM
CNTN1/CNTN2 --- NRCAM
GLDN --- NRCAM
NTN1 --- DCC
DCC -> PTK2; NCK1; PAK1; PLCG1/PLCG2
PTK2 -> FYN/SRC
FYN/SRC -> RHOA
PLCG1/PLCG2 -> D-myo-Inositol 1,4,5-trisphosphate
PAK1 -> CDC42/132000635 [CDC42]/132017383 [CDC42]; RAC1
NCK1 -> CDC42/132000635 [CDC42]/132017383 [CDC42]; RAC1
NTN1 --- the complex of UNC5C group (UNC5C, UNC5D, UNC5B, UNC5A) + DCC
the complex of UNC5C group + DCC -> PTPN11
SRC -> the complex of UNC5C group + DCC (phosphorylation)
PTK2 -> the complex of UNC5C group + DCC (phosphorylation)
ITGA5/ITGB3 --- F11R
ITGAL/ITGB2 --- F11R
JAM2/JAM3 --- JAM2
JAM2 -> the complex of PARD3 + PARD6A/PARD6B/132008577 [PARD6] + PRKCI; TJP1/TJP2
ITGA4/ITGB1 --- JAM2
JAM2/JAM3 --- JAM3
JAM3 -> the complex of PARD3 + PARD6A/PARD6B/132008577 [PARD6] + PRKCI; TJP1/TJP2
CXADR --- JAM3
ITGB2/132026679 [ITGAM] --- JAM3
L1CAM --- L1CAM
L1CAM -> KDR; FGFR1; the complex of NRP1 + PLXNA3 group; ANK2/ANK3; EZR; MAP2
MAP2 --- TUBA4A group (TUBA4A, TUBAL3, TUBB3, TUBB4A, TUBB2A, TUBB, TUBB1, TUBB6, TUBB4B, 132004098 [TUBA], 132011699 [TUBA], 132019643 [TUBA], 132019645 [TUBA], 132019646 [TUBA], 132020002 [TUBA], 132023410 [TUBA], 132025617 [TUBA], 132017568 [TUBB])
CNTN1/CNTN2 --- L1CAM
GLDN --- NFASC
NFASC -> ANK2/ANK3; EZR; SCN8A
SLIT1/SLIT2 --- ROBO1/ROBO2
ROBO1/ROBO2 -> SRGAP3/SRGAP1/SRGAP2; ABL1
ROBO1/ROBO2 -| AKT1/AKT2/AKT3
ABL1 -| CTNNB1 (phosphorylation)
CTNNB1 --- CDH2
SRGAP3/SRGAP1/SRGAP2 -| CDC42/132000635 [CDC42]/132017383 [CDC42]; RHOA
AKT1/AKT2/AKT3 -| GSK3B (phosphorylation)
GSK3B -| CTNNB1 (phosphorylation)
ROBO3 -> ROBO1/ROBO2
ITGB2/132026678 [ITGAX] --- JAM3
ITGA5/ITGB3 --- JAM3
IGSF5 --- IGSF5
IGSF5 -> MAGI1
JAML/JAM3 --- CXADR
CXADR -> TJP1; MPDZ; MAGI1; RAPGEF6
MAGI1 -> RAP1A/RAP1B
RAPGEF6 -> RAP1A/RAP1B
CXADR --- CXADR
NRCAM --- NFASC
the complex of CNTNAP1 + CNTN1 --- NFASC
SLIT2 --- ROBO2
ROBO2 -| NCK1
ROBO2 -> SRGAP3/SRGAP1/SRGAP2
SRGAP3/SRGAP1/SRGAP2 -| the complex of MYH10 group (MYH10, MYH14, MYH9, MYH11) + MYL9 group (MYL9, MYL6B, 132009910 [MYL12], 132017265 [MYL12], 132023504 [MYL12], 132023505 [MYL12], 132019795 [MYL6])
NCK1 -> the complex of WASL + PAK4 group (PAK4, PAK6, PAK1, PAK2, PAK3, PAK5)
the complex of WASL + PAK4 group -> ACTG1/ACTB
NPHS1 -> NCK1
ESAM --- ESAM
ESAM -> MAGI1
CLMP --- CLMP
CLMP -> TJP1
JAML --- JAML
CXADR --- JAML
CNTN1 --- CNTN1
CNTN1 -> EPB41L2/EPB41L1/EPB41L3; FYN
EPB41L2/EPB41L1/EPB41L3 --- SPTAN1/SPTBN2
NFASC --- CNTN1
L1CAM --- CNTN1
NRCAM --- CNTN1
PTPRZ1 --- CNTN1
CNTN2 --- CNTN2
CNTN2 -> EPB41L2/EPB41L1/EPB41L3; KCNA1 group (KCNA1, KCNA2, KCNA4, KCNA6); LYN
CNTNAP1 -> CNTN1
SLIT2 --- the complex of ROBO1 + ROBO4
the complex of ROBO1 + ROBO4 -> UNC5C group; CDC42/132000635 [CDC42]/132017383 [CDC42]; PXN; GIT1
UNC5C group -| KDR
GIT1 -| ARF6
ARF6 -> RAC1
PXN -| ARF6
CDC42/132000635 [CDC42]/132017383 [CDC42] -> BAIAP2
BAIAP2 -> ACTG1/ACTB (indirect effect)
ITGA4/ITGB1 --- JAML
PTPRD/PTPRF/PTPRS --- PTPRD/PTPRF/PTPRS
PTPRD/PTPRF/PTPRS -> PPFIA3 group (PPFIA3, PPFIA1, PPFIA2, PPFIA4); the complex of CASKIN2/CASKIN1 + CASK; TRIO
PPFIA3 group -> ERC1; RIMS1; GIT1; GRIP2/GRIP1
TRIO -> RHOA; RAC1
LRFN5 --- PTPRD/PTPRF/PTPRS
LRRC4B --- PTPRD/PTPRF/PTPRS
132008414 [LRRC4C] --- PTPRF
NCAM2/NCAM1 --- CNTN2
L1CAM --- CNTN2
NRCAM --- CNTN2
APP --- CNTN2
PTPRZ1 --- CNTN2
CNTNAP2 -> CNTN2
NPHS1 --- NPHS1; KIRREL2/KIRREL1/KIRREL3
KIRREL2/KIRREL1/KIRREL3 -> CD2AP; TJP1; NCK1; the complex of PARD3 + PARD6A/PARD6B/132008577 [PARD6] + PRKCI; CASK
NCK1 -> WASL (indirect effect)
WASL -> ARPC5L group (ARPC5L, ARPC5, ARPC4, ARPC3, ARPC1B, ARPC1A, ACTR3, ACTR3B, ACTR2, ARPC2) (indirect effect)
ARPC5L group -> ACTG1/ACTB
TJP1 -> MAGI1/MAGI2 (indirect effect)
MAGI1/MAGI2 -> ACTG1/ACTB
CD2AP -> NPHS2 (indirect effect)
NPHS2 -> TRPC6; ACTG1/ACTB
NPHS1 -> CD2AP; TJP1; the complex of PARD3 + PARD6A/PARD6B/132008577 [PARD6] + PRKCI
KIRREL2/KIRREL1/KIRREL3 --- NPHS1; KIRREL2/KIRREL1/KIRREL3
NTRK3 --- PTPRS
PTPRS -> CTNNB1 (dephosphorylation)
CTNNB1 --- CDH1/132005529 [CDH1]
SLITRK1 group (SLITRK1, SLITRK5, SLITRK6, SLITRK2) --- PTPRS
IL1RAPL2/IL1RAPL1/132007192 [IL1RAPL] --- PTPRD
PTPRD -> MTSS2/MTSS1
IL1RAP --- PTPRD
NLGN2 group (NLGN2, NLGN3, NLGN4X, NLGN1) --- PTPRD
MPZ --- MPZ
MPZ -> 132013167 [PMP2]; PMP22; MBP
FGA/FGB/FGG --- ICAM1
ICAM1 -> PRKCA/PRKCB/PRKCG (indirect effect) via Calcium cation
ICAM1 -> RHOA/RAC1 (indirect effect)
ICAM1 -> MSN/RDX/EZR; ACTN1/ACTN4
RHOA/RAC1 -> PTK2; BCAR1; PXN; MYLK3 group (MYLK3, MYLK, MYLK4, MYLK2) (indirect effect)
RHOA/RAC1 -> MSN/RDX/EZR; ACTN1/ACTN4
ACTN1/ACTN4 --- ACTG1/ACTB
MSN/RDX/EZR --- ACTG1/ACTB
PRKCA/PRKCB/PRKCG -> MAPK14 group (MAPK14, MAPK13, MAPK11, MAPK12); MAPK10/MAPK8/MAPK9; MAPK1/MAPK3/132008541 [ERK] (indirect effect)
ITGB2/132026679 [ITGAM] --- ICAM1; ICAM2
ICAM2 -> MSN/RDX/EZR; ACTN1/ACTN4
ITGAL/ITGB2 --- ICAM1; ICAM2; ICAM3
ICAM3 -> MSN/RDX/EZR; ACTN1/ACTN4
SLITRK1/SLITRK3/SLITRK2 --- PTPRD
NECTIN3/NECTIN1/NECTIN4 --- NECTIN1
NECTIN1 -> AFDN
AFDN -> LMO7; SSX2IP; ACTN1/ACTN4; SORBS1; VCL; CDC42/132000635 [CDC42]/132017383 [CDC42]
SSX2IP -> ACTG1/ACTB
LMO7 -> ACTG1/ACTB
ACTN1/ACTN4 -> ACTG1/ACTB
CDC42/132000635 [CDC42]/132017383 [CDC42] -> IQGAP1 (indirect effect)
RAP1A/RAP1B -> IQGAP1 (indirect effect)
SORBS1 -> ACTG1/ACTB
VCL -> ACTG1/ACTB
CD96 --- NECTIN1
NECTIN3/NECTIN2 --- NECTIN2
NECTIN2 -> AFDN
TIGIT --- NECTIN2
GD1b/D-Galactosyl-N-acetyl-D-galactosaminyl-(N-acetylneuraminyl)-D-galactosyl-D-glucosylceramide/N-Acetylneuraminyl-D-galactosyl-N-acetyl-D-galactosaminyl-(N-acetylneuraminyl)-D-galactosyl-D-glucosylceramide --- MAG
MAG -> TUBA4A group; DYNLL2/DYNLL1
CD209 --- ICAM2; ICAM3
SLAMF1 --- SLAMF1
SLAMF1 -> SH2D1A; SH2D1B; PTPN6/PTPN11; INPP5D; CSK
SH2D1A -> FYN/LCK
FYN/LCK -> PRKCQ; INPP5D (phosphorylation)
INPP5D -> DOK2 (indirect effect)
DOK2 -> RASA1 (indirect effect)
SH2D1B -> FYN
FYN -> PLCG1/PLCG2 (phosphorylation)
PLCG1/PLCG2 -> Calcium cation (indirect effect)
PLCG1/PLCG2 -> MAPK1/MAPK3/132008541 [ERK] (indirect effect)
CD244 --- CD48
CD48 -> SH2D1A; SH2D1B; PTPN6/PTPN11; INPP5D; CSK
CD226 --- NECTIN2
NECTIN3 group (NECTIN3, NECTIN1, NECTIN2, NECTIN4, 132005181 [PVR]) --- NECTIN3
NECTIN3 -> AFDN
TIGIT --- NECTIN3
NECTIN1/NECTIN4 --- NECTIN4
NECTIN4 -> AFDN
CADM4 group (CADM4, CADM1, CADM2, CADM3, NECTIN1) --- CADM3
CADM3 -> CASK; MPP3/PALS2; EPB41L2/EPB41L1/EPB41L3
MPP3/PALS2 -> ACTG1/ACTB (indirect effect)
CASK -> ACTG1/ACTB (indirect effect)
EPB41L2/EPB41L1/EPB41L3 -> ACTG1/ACTB (indirect effect)
CADM1 group (CADM1, CADM2, NECTIN3, CADM3) --- CADM1
CADM1 -> CASK; MPP3/PALS2; EPB41L2/EPB41L1/EPB41L3
CD2 --- CD48
LY9 --- LY9
LY9 -> SH2D1A; SH2D1B; PTPN6/PTPN11; INPP5D; CSK
CD48 --- CD244
CD244 -> SH2D1A; SH2D1B; PTPN6/PTPN11; INPP5D; CSK
CD84 --- CD84
CD84 -> SH2D1A; SH2D1B; PTPN6/PTPN11; INPP5D; CSK
SLAMF6 --- SLAMF6
SLAMF6 -> SH2D1A; SH2D1B; PTPN6/PTPN11; INPP5D; CSK
SLAMF7 --- SLAMF7
SLAMF7 -> SH2D1A; SH2D1B; PTPN6/PTPN11; INPP5D; CSK
CRTAM --- CADM1
NECTIN2/132005181 [PVR] --- CD226
CD226 -> the complex of ITGAL/ITGB2 + FYN; GRB2
GRB2 -> LCP2
GRB2 -> PIK3R3 group (PIK3R3, PIK3R2, PIK3R1, PIK3CD, PIK3CB, PIK3CA) (indirect effect)
PIK3R3 group -> AKT1/AKT2/AKT3 (indirect effect)
AKT1/AKT2/AKT3 -| FOXO1 (phosphorylation)
LCP2 -> VAV3/VAV1/VAV2 (indirect effect)
VAV3/VAV1/VAV2 -> PLCG1/PLCG2 (indirect effect)
CD80 --- CD28
CD28 -> PIK3R3 group; GRB2
PIK3R3 group -> PDPK1 (indirect effect)
PDPK1 -> AKT1/AKT2/AKT3 (indirect effect)
CD86 --- CD28
NECTIN3/NECTIN2/132005181 [PVR] --- TIGIT
TIGIT -> GRB2
GRB2 -> INPP5D
INPP5D -| MAP2K1/MAP2K2; PIK3R3 group; TRAF6 (indirect effect)
NECTIN1/132005181 [PVR] --- CD96
CD96 -> GRB2

[Genes]
MYLK3 (132006129): myosin light chain kinase 3 isoform X1 [K00907; EC 2.7.11.18]
MYLK (132011867): myosin light chain kinase, smooth muscle isoform X1 [K00907; EC 2.7.11.18]
MYLK4 (132018517): myosin light chain kinase family member 4 [K00907; EC 2.7.11.18]
MYLK2 (132022711): myosin light chain kinase 2, skeletal/cardiac muscle [K00907; EC 2.7.11.18]
PIK3CD (132001008): phosphatidylinositol 4,5-bisphosphate 3-kinase catalytic subunit delta isoform isoform X1 [K00922; EC 2.7.1.153]
PIK3CB (132010495): LOW QUALITY PROTEIN: phosphatidylinositol 4,5-bisphosphate 3-kinase catalytic subunit beta isoform [K00922; EC 2.7.1.153]
PIK3CA (132012033): phosphatidylinositol 4,5-bisphosphate 3-kinase catalytic subunit alpha isoform [K00922; EC 2.7.1.153]
PLCG1 (132021927): 1-phosphatidylinositol 4,5-bisphosphate phosphodiesterase gamma-1 isoform X1 [K01116; EC 3.1.4.11]
CTNNB1 (132011705): catenin beta-1 [K02105]
PIK3R3 (132000809): phosphatidylinositol 3-kinase regulatory subunit gamma isoform X1 [K02649]
PIK3R2 (132011173): phosphatidylinositol 3-kinase regulatory subunit beta [K02649]
PIK3R1 (132028693): phosphatidylinositol 3-kinase regulatory subunit alpha isoform X1 [K02649]
PRKCA (132003742): protein kinase C alpha type [K02677; EC 2.7.11.13]
GSK3B (132012195): glycogen synthase kinase-3 beta isoform X1 [K03083; EC 2.7.11.26]
INPP5D (132013654): phosphatidylinositol 3,4,5-trisphosphate 5-phosphatase 1 [K03084; EC 3.1.3.86]
TRAF6 (132021320): TNF receptor-associated factor 6 [K03175; EC 2.3.2.27]
FGA (132000957): fibrinogen alpha chain [K03903]
FGB (132000964): fibrinogen beta chain [K03904]
FGG (132000952): fibrinogen gamma chain [K03905]
PARD3 (132020202): partitioning defective 3 homolog isoform X1 [K04237]
RASA1 (132028789): ras GTPase-activating protein 1 [K04352]
RAP1A (132001295): ras-related protein Rap-1A [K04353]
FGFR1 (132006317): fibroblast growth factor receptor 1 isoform X1 [K04362; EC 2.7.10.1]
GRB2 (132003151): growth factor receptor-bound protein 2 [K04364]
MAP2K1 (131999543): dual specificity mitogen-activated protein kinase kinase 1 [K04368; EC 2.7.12.2]
MAP2K2 (132010799): dual specificity mitogen-activated protein kinase kinase 2 isoform X1 [K04369; EC 2.7.12.2]
132008541: mitogen-activated protein kinase 1-like [K04371; EC 2.7.11.24]
MAPK1 (132023779): mitogen-activated protein kinase 1 [K04371; EC 2.7.11.24]
MAPK3 (132026755): mitogen-activated protein kinase 3 [K04371; EC 2.7.11.24]
RAC1 (132026481): ras-related C3 botulinum toxin substrate 1 isoform X1 [K04392]
132000635: cell division control protein 42 homolog [K04393]
CDC42 (132001733): cell division control protein 42 homolog isoform X1 [K04393]
132017383: cell division control protein 42 homolog [K04393]
PAK1 (132024667): serine/threonine-protein kinase PAK 1 [K04409; EC 2.7.11.1]
PAK2 (132011906): serine/threonine-protein kinase PAK 2 [K04410; EC 2.7.11.1]
MAPK10 (132001060): mitogen-activated protein kinase 10 isoform X1 [K04440; EC 2.7.11.24]
MAPK8 (132016577): mitogen-activated protein kinase 8 isoform X1 [K04440; EC 2.7.11.24]
MAPK9 (132027429): mitogen-activated protein kinase 9 isoform X1 [K04440; EC 2.7.11.24]
MAPK14 (132017920): mitogen-activated protein kinase 14 isoform X1 [K04441; EC 2.7.11.24]
MAPK13 (132017921): mitogen-activated protein kinase 13 isoform X1 [K04441; EC 2.7.11.24]
MAPK11 (132019083): mitogen-activated protein kinase 11 [K04441; EC 2.7.11.24]
MAPK12 (132019085): mitogen-activated protein kinase 12 isoform X1 [K04441; EC 2.7.11.24]
AKT1 (132000311): RAC-alpha serine/threonine-protein kinase [K04456; EC 2.7.11.1]
AKT2 (132005674): RAC-beta serine/threonine-protein kinase isoform X1 [K04456; EC 2.7.11.1]
AKT3 (132025379): RAC-gamma serine/threonine-protein kinase [K04456; EC 2.7.11.1]
RHOA (132011318): transforming protein RhoA [K04513]
APP (132012327): amyloid beta A4 protein [K04520]
IL1RAP (132011933): interleukin-1 receptor accessory protein isoform X1 [K04723]
SCN8A (132019688): voltage-gated sodium channel type VIII alpha [K04840]
KCNA1 (132019942): potassium voltage-gated channel Shaker-related subfamily A member 1 [K04874]
KCNA2 (132001281): potassium voltage-gated channel Shaker-related subfamily A member 2 [K04875]
KCNA4 (132021788): potassium voltage-gated channel Shaker-related subfamily A member 4 [K04877]
KCNA6 (132019945): potassium voltage-gated channel subfamily A member 6 [K04879]
KCNQ2 (132022107): potassium voltage-gated channel KQT-like subfamily member 2 [K04927]
KCNQ3 (132014309): potassium voltage-gated channel KQT-like subfamily member 3 [K04928]
TRPC6 (131998782): transient receptor potential cation channel subfamily C member 6 [K04969]
KDR (132006391): vascular endothelial growth factor receptor 2 [K05098; EC 2.7.10.1]
NTRK3 (131999064): NT-3 growth factor receptor isoform X1 [K05101; EC 2.7.10.1]
IL1RAPL2 (132007041): interleukin 1 receptor accessory protein-like [K05170]
IL1RAPL1 (132007191): interleukin 1 receptor accessory protein-like [K05170]
132007192: interleukin 1 receptor accessory protein-like [K05170]
CD80 (132012201): T-lymphocyte activation antigen CD80 [K05412]
CD86 (132011848): T-lymphocyte activation antigen CD86 isoform X1 [K05413]
BAIAP2 (132003830): brain-specific angiogenesis inhibitor 1-associated protein 2 isoform X1 [K05627]
MAGI2 (132015995): membrane-associated guanylate kinase, WW and PDZ domain-containing protein 2 isoform X1 [K05629]
MAGI1 (132011478): membrane-associated guanylate kinase, WW and PDZ domain-containing protein 1 isoform X1 [K05631]
132005529: cadherin-1-like isoform X1 [K05689]
CDH1 (132005731): cadherin-1 [K05689]
ACTG1 (132003745): actin, cytoplasmic 2 [K05692]
ACTB (132026463): actin, cytoplasmic 1 [K05692]
PTPRF (132000726): receptor-type tyrosine-protein phosphatase F isoform X1 [K05695; EC 3.1.3.48]
PTPN6 (132019902): tyrosine-protein phosphatase non-receptor type 6 [K05697; EC 3.1.3.48]
ACTN1 (132000063): alpha-actinin-1 isoform X1 [K05699]
ACTN4 (132004838): alpha-actinin-4 isoform X1 [K05699]
VCL (132016526): vinculin isoform X1 [K05700]
TJP1 (131999107): tight junction protein ZO-1 isoform X1 [K05701]
AFDN (132018466): afadin isoform X1 [K05702]
FYN (132018370): tyrosine-protein kinase Fyn isoform X1 [K05703; EC 2.7.10.2]
SRC (132021907): proto-oncogene tyrosine-protein kinase Src isoform X1 [K05704; EC 2.7.10.2]
ITGAL (132026714): integrin alpha-L isoform X1 [K05718]
ITGB1 (132020196): integrin beta-1 [K05719]
PTK2 (132014328): focal adhesion kinase 1 isoform X1 [K05725; EC 2.7.10.2]
BCAR1 (132005689): breast cancer anti-estrogen resistance protein 1 isoform X1 [K05726]
CSK (131999165): tyrosine-protein kinase CSK isoform X1 [K05728; EC 2.7.10.4]
VAV3 (132001226): guanine nucleotide exchange factor VAV3 isoform X1 [K05730]
VAV1 (132010871): proto-oncogene vav isoform X1 [K05730]
VAV2 (132024270): guanine nucleotide exchange factor VAV2 isoform X1 [K05730]
PAK3 (132006661): serine/threonine-protein kinase PAK 3 isoform X1 [K05733; EC 2.7.11.1]
PAK4 (132004757): serine/threonine-protein kinase PAK 4 [K05734; EC 2.7.11.1]
PAK6 (131999625): serine/threonine-protein kinase PAK 6 [K05735; EC 2.7.11.1]
PAK5 (132021731): serine/threonine-protein kinase PAK 5 [K05736; EC 2.7.11.1]
GIT1 (132004571): ARF GTPase-activating protein GIT1 isoform X1 [K05737]
ARPC5L (132024427): actin-related protein 2/3 complex subunit 5-like protein isoform X1 [K05754]
ARPC5 (132025452): actin-related protein 2/3 complex subunit 5 [K05754]
ARPC4 (132011543): actin-related protein 2/3 complex subunit 4 [K05755]
ARPC3 (132023745): actin-related protein 2/3 complex subunit 3 [K05756]
ARPC1B (132026505): actin-related protein 2/3 complex subunit 1B [K05757]
ARPC1A (132026506): actin-related protein 2/3 complex subunit 1A [K05757]
ARPC2 (132013536): actin-related protein 2/3 complex subunit 2 [K05758]
PXN (132023227): paxillin isoform X1 [K05760]
RDX (132028605): radixin [K05762]
MSN (132006703): moesin [K05763]
LYN (132014023): tyrosine-protein kinase Lyn isoform X1 [K05854; EC 2.7.10.2]
LCK (132001992): tyrosine-protein kinase Lck [K05856; EC 2.7.10.2]
PLCG2 (132005665): 1-phosphatidylinositol 4,5-bisphosphate phosphodiesterase gamma-2 [K05859; EC 3.1.4.11]
PRKCI (132012058): protein kinase C iota type [K06069; EC 2.7.11.13]
NECTIN1 (132026936): nectin-1 [K06081]
LMO7 (132002724): LIM domain only protein 7 isoform X1 [K06084]
SSX2IP (132001070): afadin- and alpha-actinin-binding protein isoform X1 [K06085]
SORBS1 (132016646): sorbin and SH3 domain containing protein 1 [K06086]
F11R (132025771): junctional adhesion molecule A isoform X1 [K06089]
PARD6A (132005572): partitioning defective 6 homolog alpha isoform X1 [K06093]
132008577: partitioning defective 6 homolog gamma-like [K06093]
PARD6B (132022026): partitioning defective 6 homolog beta [K06093]
MPDZ (132024724): multiple PDZ domain protein [K06095]
TJP2 (132024832): tight junction protein 2 [K06098]
CASK (132007156): peripheral plasma membrane protein CASK [K06103; EC 2.7.11.1]
SPTAN1 (132024363): spectrin alpha chain, non-erythrocytic 1 isoform X1 [K06114]
SPTBN5 (131999660): spectrin beta chain, non-erythrocytic 5 [K06115]
SPTBN4 (132005458): spectrin beta chain, non-erythrocytic 4 isoform X1 [K06115]
SPTBN1 (132021549): spectrin beta chain, non-erythrocytic 1 isoform X1 [K06115]
PDPK1 (132027002): 3-phosphoinositide-dependent protein kinase 1 isoform X1 [K06276; EC 2.7.11.1]
CD2 (132001356): T-cell surface antigen CD2 [K06449]
132026679: integrin alpha-M-like isoform X1 [K06461]
132026678: integrin alpha-X-like isoform X1 [K06462]
ITGB2 (132012472): integrin beta-2 [K06464]
CD28 (132013479): T-cell-specific surface glycoprotein CD28 isoform X1 [K06470]
CD48 (132025777): CD48 antigen isoform X1 [K06479]
ITGA4 (132013879): integrin alpha-4 [K06483]
ITGA5 (132019757): integrin alpha-5 isoform X1 [K06484]
ICAM3 (132010968): intercellular adhesion molecule 3 [K06486]
ICAM1 (132010965): intercellular adhesion molecule 1 [K06490]
NCAM2 (132012321): neural cell adhesion molecule 2 isoform X1 [K06491]
NCAM1 (132028201): neural cell adhesion molecule 1 isoform X1 [K06491]
ITGB3 (132004398): integrin beta-3 [K06493]
CD84 (132025779): SLAM family member 5 [K06511]
CD96 (132010204): T-cell surface protein tactile [K06517]
ICAM2 (132004344): intercellular adhesion molecule 2 [K06523]
NECTIN2 (132005262): nectin-2 isoform X1 [K06531]
SLAMF1 (132025778): signaling lymphocytic activation molecule [K06536]
132005181: poliovirus receptor homolog [K06539]
L1CAM (132007671): neural cell adhesion molecule L1 isoform X1 [K06550]
CD209 (132009677): CD209 antigen isoform X1 [K06563]
CD226 (132023678): CD226 antigen isoform X1 [K06567]
LY9 (132025774): T-lymphocyte surface antigen Ly-9 isoform X1 [K06570]
CD244 (132025773): natural killer cell receptor 2B4 isoform X1 [K06582]
NECTIN3 (132012240): nectin-3 isoform X1 [K06592]
NECTIN4 (132025761): poliovirus receptor-related 4 [K06593]
ABL1 (132024324): tyrosine-protein kinase ABL1 isoform X1 [K06619; EC 2.7.10.2]
NRP1 (132020198): neuropilin-1 isoform X1 [K06724]
SLAMF7 (132026229): SLAM family member 7 isoform X1 [K06733]
JAM2 (132012323): junctional adhesion molecule B [K06735]
CDH2 (132023547): cadherin-2 [K06736]
ROBO1 (132012305): roundabout, axon guidance receptor 1 [K06753]
ROBO2 (132012307): roundabout homolog 2 isoform X1 [K06754]
ROBO3 (132012320): roundabout, axon guidance receptor 3 [K06755]
NRCAM (132016049): neuronal cell adhesion molecule [K06756]
NFASC (132025649): neurofascin [K06757]
CNTN1 (132019594): contactin 1 [K06759]
CNTN2 (132025651): contactin 2 [K06760]
DCC (132023015): deleted in colorectal carcinoma [K06765]
MPZ (132026226): myelin protein zero [K06770]
MAG (132005062): myelin associated glycoprotein [K06771]
PTPRD (132024727): receptor-type tyrosine-protein phosphatase delta isoform X1 [K06777; EC 3.1.3.48]
PTPRS (132010829): receptor-type tyrosine-protein phosphatase S isoform X1 [K06778; EC 3.1.3.48]
CADM3 (132025806): cell adhesion molecule 3 [K06780]
CADM1 (132027978): cell adhesion molecule 1 [K06781]
CADM2 (132012301): cell adhesion molecule 2 [K06782]
CADM4 (132005222): cell adhesion molecule 4 [K06783]
ROBO4 (132026530): roundabout, axon guidance receptor 4 [K06784]
JAM3 (132025795): junctional adhesion molecule 3 [K06785]
IGSF5 (132012408): junctional adhesion molecule 4 [K06786]
ESAM (132026572): endothelial cell adhesion molecule [K06787]
CXADR (132012313): coxsackievirus and adenovirus receptor [K06788]
CLMP (132026736): adipocyte-specific adhesion molecule [K06789]
NRP2 (132013482): neuropilin 2 [K06819]
PLXNA3 (132007669): plexin A [K06820]
PLXNA1 (132011625): plexin A [K06820]
PLXNA4 (132015693): plexin A [K06820]
PLXNA2 (132025552): plexin A [K06820]
SLIT1 (132016661): slit 1 [K06838]
SLIT2 (132005000): slit 2 [K06839]
NTN1 (132004273): netrin 1 [K06843]
FOXO1 (132002979): forkhead box protein O1 [K07201]
PTPN11 (132023174): tyrosine-protein phosphatase non-receptor type 11 isoform X1 [K07293; EC 3.1.3.48]
LCP2 (132028413): lymphocyte cytosolic protein 2 [K07361]
NCK1 (132011820): NCK adaptor protein 1 [K07365]
132004098: tubulin alpha chain-like [K07374]
132011699: tubulin alpha-1A chain-like [K07374]
TUBA4A (132013574): tubulin alpha-4A chain [K07374]
132019643: tubulin alpha-1B chain [K07374]
132019645: tubulin alpha-1A chain [K07374]
132019646: tubulin alpha-1C chain [K07374]
132020002: tubulin alpha-8 chain [K07374]
TUBAL3 (132020016): LOW QUALITY PROTEIN: tubulin alpha chain-like 3 [K07374]
132023410: tubulin alpha-3 chain [K07374]
132025617: tubulin alpha-8 chain [K07374]
TUBB3 (132005089): tubulin beta-3 chain [K07375]
TUBB4A (132009594): tubulin beta-4A chain [K07375]
TUBB2A (132017566): tubulin beta-2A chain [K07375]
132017568: tubulin beta-2B chain [K07375]
TUBB (132017758): tubulin beta chain [K07375]
TUBB1 (132022831): tubulin beta-1 chain [K07375]
TUBB6 (132023462): tubulin beta-6 chain [K07375]
TUBB4B (132024197): tubulin beta-4B chain [K07375]
NLGN2 (132004186): neuroligin [K07378]
NLGN3 (132006716): neuroligin [K07378]
NLGN4X (132006823): neuroligin [K07378]
NLGN1 (132012041): neuroligin [K07378]
CNTNAP1 (132004385): contactin associated protein 1 [K07379]
CNTNAP2 (132015603): contactin associated protein-like 2 [K07380]
UNC5C (132001517): netrin receptor unc-5 [K07521]
UNC5D (132006398): netrin receptor unc-5 [K07521]
UNC5B (132016412): netrin receptor unc-5 [K07521]
UNC5A (132028460): netrin receptor unc-5 [K07521]
132008414: leucine-rich repeat-containing protein 4C [K07523]
SRGAP3 (132011525): SLIT-ROBO Rho GTPase activating protein [K07526]
SRGAP1 (132019878): SLIT-ROBO Rho GTPase activating protein [K07526]
SRGAP2 (132025674): SLIT-ROBO Rho GTPase activating protein [K07526]
RAP1B (132019439): ras-related protein Rap-1b [K07836]
ARF6 (131999924): ADP-ribosylation factor 6 [K07941]
SH2D1B (132026217): SH2 domain-containing protein 1B [K07989]
SH2D1A (132007461): SH2 domain-containing protein 1A [K07990]
EZR (132018429): ezrin isoform X1 [K08007]
RAPGEF2 (132000687): rap guanine nucleotide exchange factor 2 isoform X1 [K08018]
RAPGEF6 (132028489): Rap guanine nucleotide exchange factor 6 [K08020]
PTPRZ1 (132015756): receptor-type tyrosine-protein phosphatase zeta isoform X1 [K08114; EC 3.1.3.48]
TRIO (132028213): triple functional domain protein isoform X1 [K08810; EC 2.7.11.1]
ANK2 (132002386): ankyrin-2 isoform X1 [K09255]
ANK3 (132016239): ankyrin-3 isoform X1 [K09259]
MYH10 (132004199): myosin-10 isoform X1 [K10352]
MYH14 (132005207): myosin-14 isoform X1 [K10352]
MYH9 (132019267): myosin-9 [K10352]
MYH11 (132026876): myosin-11 isoform X1 [K10352]
DYNLL2 (132004377): dynein light chain 2, cytoplasmic [K10418]
DYNLL1 (132023233): dynein light chain 1, cytoplasmic [K10418]
MAP2 (132013508): microtubule-associated protein 2 isoform X1 [K10430]
MYL6B (132019794): myosin light chain 6B isoform X1 [K12751]
132019795: myosin light polypeptide 6 isoform X1 [K12751]
MYL9 (132021891): myosin regulatory light polypeptide 9 [K12755]
132009910: myosin regulatory light chain 12B-like [K12757]
132017265: myosin regulatory light chain 12B-like [K12757]
132023504: myosin regulatory light polypeptide 9 [K12757]
132023505: myosin regulatory light chain 12B [K12757]
CD2AP (132017984): CD2-associated protein [K13738]
RIMS1 (132018609): regulating synaptic membrane exocytosis protein 1 [K15291]
ERC1 (132019981): ELKS/Rab6-interacting/CAST family member 1 isoform X1 [K16072]
TIGIT (132010188): T-cell immunoreceptor with Ig and ITIM domains [K16350]
LRFN5 (131999907): leucine-rich repeat and fibronectin type-III domain-containing protein 5 [K16358]
LRRC4B (132005385): netrin-G3 ligand [K16360]
CRTAM (132026768): cytotoxic and regulatory T-cell molecule [K16361]
GLDN (131999756): gliomedin [K16364]
IQGAP1 (131999019): ras GTPase-activating-like protein IQGAP1 [K16848]
SLAMF6 (132025781): SLAM family member 6 isoform X1 [K16852]
ACTR2 (132021498): actin-related protein 2 [K17260]
MBP (132023699): myelin basic protein isoform X1 [K17269]
PRKCQ (132020038): protein kinase C theta type isoform X1 [K18052; EC 2.7.11.13]
NPHS2 (132025475): podocin isoform X1 [K18268]
ACTR3 (132013941): actin-related protein 3 [K18584]
ACTR3B (132015540): actin-related protein 3B isoform X1 [K18584]
PMP22 (132003510): peripheral myelin protein 22 [K19289]
PRKCB (132026832): protein kinase C beta type isoform X1 [K19662; EC 2.7.11.13]
PRKCG (132004993): protein kinase C gamma type [K19663; EC 2.7.11.13]
MTSS2 (132005554): metastasis suppressor protein 1 [K20128]
MTSS1 (132014287): metastasis suppressor protein 1 [K20128]
DOK2 (131998843): docking protein 2 [K20234]
GRIP2 (132011587): glutamate receptor-interacting protein [K20251]
GRIP1 (132019447): glutamate receptor-interacting protein [K20251]
CASKIN2 (132003694): CASK-interacting protein [K21952]
CASKIN1 (132027020): CASK-interacting protein [K21952]
WASL (132015748): actin nucleation-promoting factor WASL [K23612]
SPTBN2 (132018047): spectrin beta chain, non-erythrocytic 2 isoform X1 [K23932]
EPB41L2 (132018160): band 4.1-like protein 1/2/3 [K23961]
EPB41L1 (132021883): band 4.1-like protein 1/2/3 [K23961]
EPB41L3 (132023491): band 4.1-like protein 1/2/3 [K23961]
MPP3 (132003640): MAGUK p55 subfamily member 3 [K24049]
NPHS1 (132005317): nephrin [K24496]
132013167: myelin P2 protein [K24977]
SLITRK1 (132002758): SLIT and NTRK-like protein 1 [K25832]
SLITRK2 (132007233): SLIT and NTRK-like protein 2 [K25833]
SLITRK3 (132012072): SLIT and NTRK-like protein 3 [K25834]
SLITRK5 (132002755): SLIT and NTRK-like protein 5 [K25836]
SLITRK6 (132003014): SLIT and NTRK-like protein 6 [K25837]
KIRREL2 (132004740): Kirrel/Neph family protein [K25874]
KIRREL1 (132025819): Kirrel/Neph family protein [K25874]
KIRREL3 (132026056): Kirrel/Neph family protein [K25874]
PPFIA3 (132005769): liprin-alpha [K26226]
PPFIA1 (132017287): liprin-alpha [K26226]
PPFIA2 (132019386): liprin-alpha [K26226]
PPFIA4 (132025623): liprin-alpha [K26226]
JAML (132027535): junctional adhesion molecule-like [K28137]
PALS2 (132015013): MAGUK p55 subfamily member 6 [K28619]
